EMBL GEMs Francisella tularensis subsp tularensis SCHU S4: Valine, leucine, and isoleucine metabolism
Organism: Francisella tularensis subsp tularensis SCHU S4
6 reactions and 2 genes.
The model file names no subsystems; reactions are grouped by the subsystem or pathway that their identifiers have in BiGG, VMH, KEGG or MetaCyc, so a group may be only a fragment of its pathway.

1. L-threonine deaminase (THRD_L), EC 4.3.1.19
   L-Threonine -> 2-Oxobutanoate + Ammonium  (cytosol)
   Genes: YP_169601.1

2. Valine dehydrogenase (VALDHr), EC 1.4.1.23, 1.4.1.9
   H2O + NAD+ + L-Valine <-> 3-Methyl-2-oxobutanoate + H+ + NADH + Ammonium  (cytosol)

3. Valine transaminase (VALTA), EC 2.6.1.6
   2-Oxoglutarate + L-Valine <-> 3-Methyl-2-oxobutanoate + L-Glutamate  (cytosol)
   Genes: YP_169303.1

4. Isoleucine transaminase (ILETA), EC 2.6.1.42
   2-Oxoglutarate + L-Isoleucine <-> (S)-3-Methyl-2-oxopentanoate + L-Glutamate  (cytosol)
   Genes: YP_169303.1

5. Leucine transaminase (LEUTA), EC 2.6.1.67
   2-Oxoglutarate + L-Leucine <-> 4-Methyl-2-oxopentanoate + L-Glutamate  (cytosol)

6. Leucine transaminase (irreversible) (LEUTAi), EC 2.6.1.67
   4-Methyl-2-oxopentanoate + L-Glutamate -> 2-Oxoglutarate + L-Leucine  (cytosol)
   Genes: YP_169303.1